Riboflavin metabolism in unclassified Lachnoclostridium (metagenomic species pangenome msp_0770)
Subsystem of Gut microbiome atlas model msp_0770, a genome-scale metabolic model of unclassified Lachnoclostridium (metagenomic species pangenome msp_0770). It holds 10 reactions.
The model file names no subsystems; reactions are grouped by the subsystem or pathway that their identifiers have in BiGG, VMH, KEGG or MetaCyc, so a group may be only a fragment of its pathway.

1. GTP 7,8-8,9-dihydrolase (pyrophosphate-forming) (rxn00300), EC 3.5.4.25
   3 H2O + GTP → PPi + Formate + H+ + 2,5-Diamino-6-(5'-phosphoribosylamino)-4-pyrimidineone  (cytosol)

2. 2,5-Diamino-6-hydroxy-4-(5-phosphoribosylamino)-pyrimidine (rxn02475), EC 3.5.4.26
   H2O + H+ + 2,5-Diamino-6-(5'-phosphoribosylamino)-4-pyrimidineone → NH3 + 5-Amino-6--5-phosphoribosylaminouracil  (cytosol)

3. 5-amino-6-(5-phosphoribitylamino)uracil:NADP+ 1'-oxidoreductase (rxn02474), EC 1.1.1.193
   NADPH + H+ + 5-Amino-6--5-phosphoribosylaminouracil → NADP + 5-Amino-6--5-phosphoribitylaminouracil  (cytosol)

4. pyrimidine phosphatase (rxn05039), EC 3.1.3.-
   H2O + 5-Amino-6--5-phosphoribitylaminouracil → Phosphate + H+ + 4--1-D-Ribitylamino-5-aminouracil  (cytosol)

5. 6,7-Dimethyl-8-(1-D-ribityl)lumazine:6,7-dimethyl-8-(1-D-ribityl) (rxn03080), EC 2.5.1.9
   4--1-D-Ribitylamino-5-aminouracil + 3-4-dihydroxy-2-butanone4-phosphate ⇌ 2 H2O + Phosphate + H+ + 6-7-Dimethyl-8--1-D-ribityllumazine  (cytosol)

6. 6,7-Dimethyl-8-(1-D-ribityl)lumazine:6,7-dimethyl-8-(1-D-ribityl) (rxn00048), EC 2.5.1.9
   2 6-7-Dimethyl-8--1-D-ribityllumazine → Riboflavin + 4--1-D-Ribitylamino-5-aminouracil  (cytosol)

7. ATP:riboflavin 5'-phosphotransferase (rxn00392), EC 2.7.1.26
   ATP + Riboflavin → ADP + FMN  (cytosol)

8. ATP:FMN adenylyltransferase (rxn00122), EC 2.7.7.2
   ATP + FMN → PPi + FAD  (cytosol)

9. Riboflavin-5-phosphate phosphohydrolase (acid optimum) (rxn00391), EC 3.1.3.2
   H2O + FMN → Phosphate + H+ + Riboflavin  (cytosol)

10. 3,4-Dihydroxy-2-butanone 4-phosphate synthase (rxn05040), EC 4.1.99.12
   D-Ribulose5-phosphate → Formate + H+ + 3-4-dihydroxy-2-butanone4-phosphate  (cytosol)